Organism: Peromyscus maniculatus bairdii. Proteins placed by automatic annotation (unreviewed entries).

Member: very-long-chain 3-oxoacyl-CoA synthase (EC 2.3.1.199). Genes: Elovl2 (A0A6I9KX99), Elovl3 (A0A6I9LQC6)
  a very-long-chain acyl-CoA + malonyl-CoA + H(+) = a very-long-chain 3-oxoacyl-CoA + CO2 + CoA [RHEA:32727]
Member: very-long-chain 3-oxoacyl-CoA synthase (EC 2.3.1.199). Genes: Elovl5 (A0A6J0CXV0)
  a very-long-chain acyl-CoA + malonyl-CoA + H(+) = a very-long-chain 3-oxoacyl-CoA + CO2 + CoA [RHEA:32727]
  (5Z,8Z,11Z,14Z)-eicosatetraenoyl-CoA + malonyl-CoA + H(+) = (7Z,10Z,13Z,16Z)-3-oxodocosatetraenoyl-CoA + CO2 + CoA [RHEA:36475]
  (9Z)-octadecenoyl-CoA + malonyl-CoA + H(+) = 3-oxo-(11Z)-eicosenoyl-CoA + CO2 + CoA [RHEA:36511]
  (9Z,12Z)-octadecadienoyl-CoA + malonyl-CoA + H(+) = (11Z,14Z)-3-oxoicosa-11,14-dienoyl-CoA + CO2 + CoA [RHEA:36503]
  (9Z,12Z,15Z)-octadecatrienoyl-CoA + malonyl-CoA + H(+) = (11Z,14Z,17Z)-3-oxoeicosatrienoyl-CoA + CO2 + CoA [RHEA:36523]
  (6Z,9Z,12Z,15Z)-octadecatetraenoyl-CoA + malonyl-CoA + H(+) = 3-oxo-(8Z,11Z,14Z,17Z)-eicosatetraenoyl-CoA + CO2 + CoA [RHEA:35391]
  (9Z)-hexadecenoyl-CoA + malonyl-CoA + H(+) = 3-oxo-(11Z)-octadecenoyl-CoA + CO2 + CoA [RHEA:39675]
  (6Z,9Z,12Z)-octadecatrienoyl-CoA + malonyl-CoA + H(+) = 3-oxo-(8Z,11Z,14Z)-eicosatrienoyl-CoA + CO2 + CoA [RHEA:35379]
  (11Z)-octadecenoyl-CoA + malonyl-CoA + H(+) = 3-oxo-(13Z)-eicosenoyl-CoA + CO2 + CoA [RHEA:39679]
Member: acyl-CoA (8-3)-desaturase (EC 1.14.19.44). Genes: Fads1 (A0A6I9MGW6)
  (8Z,11Z,14Z,17Z)-eicosatetraenoyl-CoA + 2 Fe(II)-[cytochrome b5] + O2 + 2 H(+) = (5Z,8Z,11Z,14Z,17Z)-eicosapentaenoyl-CoA + 2 Fe(III)-[cytochrome b5] + 2 H2O [RHEA:46420]
  (8Z,11Z,14Z)-eicosatrienoyl-CoA + 2 Fe(II)-[cytochrome b5] + O2 + 2 H(+) = (5Z,8Z,11Z,14Z)-eicosatetraenoyl-CoA + 2 Fe(III)-[cytochrome b5] + 2 H2O [RHEA:46424]
  (11E)-octadecenoyl-CoA + 2 Fe(II)-[cytochrome b5] + O2 + 2 H(+) = (5Z,11E)-octadecadienoyl-CoA + 2 Fe(III)-[cytochrome b5] + 2 H2O [RHEA:46060]
Member: acyl-CoA 6-desaturase (EC 1.14.19.3). Genes: Fads2 (A0A6I9MEG9)
  (9Z,12Z,15Z)-octadecatrienoyl-CoA + 2 Fe(II)-[cytochrome b5] + O2 + 2 H(+) = (6Z,9Z,12Z,15Z)-octadecatetraenoyl-CoA + 2 Fe(III)-[cytochrome b5] + 2 H2O [RHEA:47144]
  (9Z,12Z)-octadecadienoyl-CoA + 2 Fe(II)-[cytochrome b5] + O2 + 2 H(+) = (6Z,9Z,12Z)-octadecatrienoyl-CoA + 2 Fe(III)-[cytochrome b5] + 2 H2O [RHEA:47140]
  (11E)-octadecenoyl-CoA + 2 Fe(II)-[cytochrome b5] + O2 + 2 H(+) = (6Z,11E)-octadecadienoyl-CoA + 2 Fe(III)-[cytochrome b5] + 2 H2O [RHEA:46064]
  (11Z,14Z,17Z)-eicosatrienoyl-CoA + 2 Fe(II)-[cytochrome b5] + O2 + 2 H(+) = (8Z,11Z,14Z,17Z)-eicosatetraenoyl-CoA + 2 Fe(III)-[cytochrome b5] + 2 H2O [RHEA:39571]
  (9Z,12Z,15Z,18Z,21Z)-tetracosapentaenoyl-CoA + 2 Fe(II)-[cytochrome b5] + O2 + 2 H(+) = (6Z,9Z,12Z,15Z,18Z,21Z)-tetracosahexaenoyl-CoA + 2 Fe(III)-[cytochrome b5] + 2 H2O [RHEA:36999]
  (11Z,14Z)-eicosadienoyl-CoA + 2 Fe(II)-[cytochrome b5] + O2 + 2 H(+) = (8Z,11Z,14Z)-eicosatrienoyl-CoA + 2 Fe(III)-[cytochrome b5] + 2 H2O [RHEA:39567]
Other members. Genes: LOC102915298 (A0A6I9LXF2), Fads3 (A0A6I9M7M7)

Pathway: polyunsaturated fatty acid biosynthesis (lipid metabolism) in Peromyscus maniculatus bairdii.
